L-serine biosynthesis in Kosakonia oryziphila

Class: Amino-acid biosynthesis. Proteins placed by automatic annotation (unreviewed entries).

Sub-pathway: L-serine from 3-phospho-D-glycerate
Step 1 of 3: phosphoglycerate dehydrogenase (EC 1.1.1.95); 2-oxoglutarate reductase (EC 1.1.1.399). Genes: GA0061070_100418 (A0A1C4A995)
  (2R)-3-phosphoglycerate + NAD(+) = 3-phosphooxypyruvate + NADH + H(+) [RHEA:12641]
  (R)-2-hydroxyglutarate + NAD(+) = 2-oxoglutarate + NADH + H(+) [RHEA:49612]
Step 2 of 3: phosphoserine transaminase (EC 2.6.1.52). Genes: serC (GA0061070_101721, A0A1C4DLQ2), serC (GA0061070_105520, A0A1C4G857)
  O-phospho-L-serine + 2-oxoglutarate = 3-phosphooxypyruvate + L-glutamate [RHEA:14329]
  4-(phosphooxy)-L-threonine + 2-oxoglutarate = (R)-3-hydroxy-2-oxo-4-phosphooxybutanoate + L-glutamate [RHEA:16573]
Step 3 of 3: phosphoserine phosphatase (EC 3.1.3.3). Genes: GA0061070_100177 (A0A1C3YXX3)
  O-phospho-D-serine + H2O = D-serine + phosphate [RHEA:24873]
  O-phospho-L-serine + H2O = L-serine + phosphate [RHEA:21208]
